# Chromatin organisation > nucleosome remodeling > other chromatin remodeling activities > Rad54-like group > chromatin remodeling factor (RAD54)

Organism: Vaccinium macrocarpon
Source: MapMan bin assignment (PLAZA 5.0)

Genes assigned to this bin (1):
- vmacro19498

Identifier: 12.4.8.1.1
Parent bin: Chromatin organisation > nucleosome remodeling > other chromatin remodeling activities > Rad54-like group
